Predicted complex RAB39A-RTL8C-SV2A
Organism: Homo sapiens
Complex Portal accession: CPX-23296

Components:
- RTL8C (Retrotransposon Gag-like protein 8C, UniProt A6ZKI3)
- RAB39A (Ras-related protein Rab-39A, UniProt Q14964)
- SV2A (Synaptic vesicle glycoprotein 2A, UniProt Q7L0J3)

hu.MAP: huMAP3_14603.1
Evidence: machine learning method evidence used in automatic assertion (ECO:0008004)